# Nitrogen metabolism - Bordetella bronchiseptica S798
KEGG pathway bbx00910
Organism: Bordetella bronchiseptica S798 (Prokaryotes > Bacteria > Betaproteobacteria > Bordetella)
Derived from the reference map by orthology, which does not show that the pathway is active here.
Class: Metabolism > Energy metabolism

The biological process of the nitrogen cycle is a complex interplay among different microorganisms catalyzing different reactions, where nitrogen is found in various oxidation states ranging from +5 in nitrate to -3 in ammonia. The core nitrogen cycle involves four reduction pathways and two oxidation pathways. Nitrogen fixation is the process of reducing atmospheric molecular nitrogen to ammonia, a biologically useful reduced form incorporated into amino acids and other vital compounds. The ability of fixing atmospheric nitrogen by the nitrogenase enzyme complex is present in restricted prokaryotes (diazotrophs). The other reduction pathways are assimilatory nitrate reduction and dissimilatory nitrate reduction both for conversion to ammonia, and denitrification. Denitrification is a respiration in which nitrate or nitrite is reduced as a terminal electron acceptor under low oxygen or anoxic conditions, producing gaseous nitrogen compounds (N2, NO and N2O) to the atmosphere. The two oxidation pathways are nitrification and anaerobic ammonium oxidation (anammox). Nitrification is the oxidation of ammonia (NH3) with oxygen into nitrite followed by the oxidation of nitrite into nitrate. The first step is performed by ammonia-oxidizing microorganisms (e.g., Nitrosomonas and Nitrosococcus) and the second step by nitrite-oxidizing microorganisms (e.g., Nitrobacter). Anammox is a biochemical process of oxidizing ammonium (NH4+) into dinitrogen gas (N2) using nitrite as an electron acceptor. It occurs in the anammoxosome, a membrane bound compartment inside the cytoplasm, of anammox bacteria (e.g., Planctomycetes).

Dissimilatory nitrate reduction, nitrate => ammonia (module M00530, partly present):
1) Nitrate => Nitrite. Nitrite + Acceptor + H2O <=> Nitrate + Reduced acceptor (R00798, EC 1.7.99.-). Catalysed by nitrate reductase (cytochrome): napA (BBS798_2630); nitrate reductase (cytochrome), electron transfer subunit: napB (BBS798_2631). Alternatively: 2 Ferrocytochrome + Nitrate <=> 2 Ferricytochrome + Nitrite + H2O (R03071, EC 1.9.6.1). Catalysed by nitrate reductase (cytochrome): napA.
2) Nitrite => Ammonia. Reaction R00787 or R05712. No gene is listed for this step.

Further reactions:
- L-Glutamate <=> Ammonia. L-Glutamate + NAD+ + H2O <=> 2-Oxoglutarate + Ammonia + NADH + H+ (R00243, EC 1.4.1.3). Catalysed by glutamate dehydrogenase (NAD(P)+): gdhA (BBS798_2476).
- L-Glutamate <=> Ammonia. L-Glutamate + NADP+ + H2O <=> 2-Oxoglutarate + Ammonia + NADPH + H+ (R00248, EC 1.4.1.13, 1.4.1.3, 1.4.1.4). Catalysed by glutamate dehydrogenase (NAD(P)+): gdhA; glutamate dehydrogenase (NADP+): gdhA (BBS798_4312); glutamate synthase (NADPH) large chain: gltB (BBS798_4616); glutamate synthase (NADPH) small chain: gltD (BBS798_4617).
- L-Glutamine => L-Glutamate. 2 L-Glutamate + NADP+ <=> L-Glutamine + 2-Oxoglutarate + NADPH + H+ (R00114, EC 1.4.1.13). Catalysed by glutamate synthase (NADPH) large chain: gltB; glutamate synthase (NADPH) small chain: gltD.
- CO2 => HCO3-. HCO3- + H+ <=> CO2 + H2O (R10092, EC 4.2.1.1). Catalysed by carbonic anhydrase: BBS798_0402, BBS798_1439.
- 2-Nitropropane => Nitrite. Ethylnitronate + Oxygen + Reduced FMN <=> Acetaldehyde + Nitrite + FMN + H2O (R00025, EC 1.13.12.16). Catalysed by nitronate monooxygenase: BBS798_1221, BBS798_4363.
- Formamide => Ammonia + Formate. Formamide + H2O <=> Formate + Ammonia (R00524, EC 3.5.1.49). Catalysed by formamidase: fmdA (BBS798_1367).
- Nitrile => Ammonia. Nitrile + 2 H2O <=> Carboxylate + Ammonia (R00540, EC 3.5.5.1). Catalysed by nitrilase: BBS798_1084.
